Various types of N-glycan biosynthesis - Herpailurus yagouaroundi (jaguarundi)
KEGG pathway pyu00513
Organism: Herpailurus yagouaroundi (jaguarundi) (Eukaryotes > Animals > Mammals > Carnivora)
Projected from a reference pathway through KEGG orthologs, so not all of it need apply to this organism.
Class: Metabolism > Glycan biosynthesis and metabolism

Reactions:
(Glc)3 (GlcNAc)2 (Man)9 (PP-Dol)1 + Protein asparagine => Dolichyl diphosphate + (Glc)3 (GlcNAc)2 (Man)9 (Asn)1. Protein asparagine + G00008 <=> Dolichyl diphosphate + G00009 (R05976, EC 2.4.99.18). Catalysed by dolichyl-diphosphooligosaccharide---protein glycosyltransferase: STT3B (121033557), STT3A (121035596); dolichyl-diphosphooligosaccharide---protein glycosyltransferase subunit 1 (ribophorin I): RPN1 (121022290); dolichyl-diphosphooligosaccharide---protein glycosyltransferase subunit 2 (ribophorin II): RPN2 (121012228); dolichyl-diphosphooligosaccharide---protein glycosyltransferase subunit DAD1/OST2: DAD1 (121031477); dolichyl-diphosphooligosaccharide---protein glycosyltransferase subunit DDOST/WBP1: DDOST (121022385); dolichyl-diphosphooligosaccharide---protein glycosyltransferase subunit MAGT1/TUSC3: MAGT1 (121025365), TUSC3 (121039743); oligosaccharyltransferase complex subunit OSTC: OSTC (121031416); transmembrane protein 258: TMEM258 (121043316); dolichyl-diphosphooligosaccharide--protein glycosyltransferase subunit KCP2: KRTCAP2 (121015463).
(GlcNAc)2 (Man)9 (Asn)1 => (GlcNAc)2 (Man)8 (Asn)1. H2O + G00011 <=> D-Mannose + G10694 (R06722, EC 3.2.1.209). Catalysed by endoplasmic reticulum Man9GlcNAc2 1,2-alpha-mannosidase: MAN1B1 (121020233), 121024619.
(GlcNAc)2 (Man)8 (Asn)1 => (GlcNAc)2 (Man)5 (Asn)1. G10694 + 3 H2O <=> G00012 + 3 D-Mannose (R12479, EC 3.2.1.113). Catalysed by mannosyl-oligosaccharide alpha-1,2-mannosidase: MAN1C1 (121023455), MAN1A2 (121027783), MAN1A1 (121029985).
(GlcNAc)2 (Man)5 (Asn)1 => (GlcNAc)3 (Man)5 (Asn)1. UDP-N-acetyl-D-glucosamine + G00012 <=> UDP + G00013 (R05983, EC 2.4.1.101). Catalysed by alpha-1,3-mannosyl-glycoprotein beta-1,2-N-acetylglucosaminyltransferase: MGAT1 (121016650).
(GlcNAc)3 (Man)5 (Asn)1 => (GlcNAc)3 (Man)3 (Asn)1. G00013 + 2 H2O <=> G00014 + 2 alpha-D-Mannose (R05984, EC 3.2.1.114). Catalysed by alpha-mannosidase II: MAN2A1 (121012159), MAN2A2 (121042360).
(GlcNAc)3 (Man)3 (Asn)1 => (GlcNAc)4 (Man)3 (Asn)1. UDP-N-acetyl-D-glucosamine + G00014 <=> UDP + G00015 (R05985, EC 2.4.1.143). Catalysed by alpha-1,6-mannosyl-glycoprotein beta-1,2-N-acetylglucosaminyltransferase: MGAT2 (121031725).
(GlcNAc)4 (Man)3 (Asn)1 => Core fucose. GDP-L-fucose + G00015 <=> GDP + Core fucose (R05988, EC 2.4.1.68). Catalysed by glycoprotein 6-alpha-L-fucosyltransferase: FUT8 (121031914).
Core fucose => (Gal)2 (GlcNAc)4 (LFuc)1 (Man)3 (Asn)1. 2 UDP-D-galactose + Core fucose <=> 2 UDP + G00017 (R05989, EC 2.4.1.38). Catalysed by beta-1,4-galactosyltransferase 1: B4GALT1 (121034567); beta-1,4-galactosyltransferase 2: B4GALT2 (121027002); beta-1,4-galactosyltransferase 3: B4GALT3 (121015477).
(GlcNAc)3 (Man)3 (Asn)1 => (GlcNAc)3 (LFuc)1 (Man)3 (Asn)1. GDP-L-fucose + G00014 <=> GDP + G10770 (R09319, EC 2.4.1.68). Catalysed by glycoprotein 6-alpha-L-fucosyltransferase: FUT8.
(Gal)1 (GlcNAc)3 (LFuc)1 (Man)3 (Asn)1 => (Gal)1 (GlcNAc)2 (LFuc)1 (Man)3 (Asn)1. G13057 + H2O <=> N-Acetyl-D-glucosamine + G13058 (R09323, EC 3.2.1.52). Catalysed by hexosaminidase: HEXD (121018100).
UDP-N-acetyl-D-glucosamine + N-Acetyl-D-glucosaminyldiphosphodolichol <=> UDP + N,N'-Chitobiosyldiphosphodolichol (R05970, EC 2.4.1.141). Catalysed by beta-1,4-N-acetylglucosaminyltransferase: ALG13 (121025742); beta-1,4-N-acetylglucosaminyltransferase: ALG14 (121027515).
GDP-D-mannose + N,N'-Chitobiosyldiphosphodolichol <=> GDP + G00003 (R05972, EC 2.4.1.142). Catalysed by beta-1,4-mannosyltransferase: ALG1 (121019561).
GDP-D-mannose + G00003 <=> GDP + G00004 (R05973, EC 2.4.1.132). Catalysed by alpha-1,3/alpha-1,6-mannosyltransferase: ALG2 (121034736).
UDP-N-acetyl-D-glucosamine + G00015 <=> UDP + G00020 (R05987, EC 2.4.1.145). Catalysed by alpha-1,3-mannosylglycoprotein beta-1,4-N-acetylglucosaminyltransferase A/B: MGAT4B (121010519), MGAT4A (121016397), MGAT4D (121029404).
G00005 + GDP-D-mannose <=> G10526 + GDP (R06127, EC 2.4.1.131). Catalysed by alpha-1,2-mannosyltransferase: ALG11 (121012905).
G10526 + GDP-D-mannose <=> G00006 + GDP (R06128, EC 2.4.1.131). Catalysed by alpha-1,2-mannosyltransferase: ALG11.
GDP-D-mannose + G00004 <=> GDP + G00005 (R06238, EC 2.4.1.257). Catalysed by alpha-1,3/alpha-1,6-mannosyltransferase: ALG2.
Dolichyl phosphate D-mannose + G00006 <=> Dolichyl phosphate + G10595 (R06258, EC 2.4.1.258). Catalysed by alpha-1,3-mannosyltransferase: ALG3 (121034083).
Dolichyl phosphate D-mannose + G10596 <=> Dolichyl phosphate + G10597 (R06260, EC 2.4.1.260). Catalysed by alpha-1,6-mannosyltransferase: ALG12 (121040139).
Dolichyl phosphate D-mannose + G10597 <=> Dolichyl phosphate + G00007 (R06261, EC 2.4.1.261). Catalysed by alpha-1,2-mannosyltransferase: ALG9 (121035374).

Interactions and regulation (reference wiring, genes placed by orthology):
MAN1B1/121024619 [MAN1B] is linked to MAN1C1/MAN1A2/MAN1A1 (relation type not given).
MAN1C1/MAN1A2/MAN1A1 is linked to MGAT1 (relation type not given).
MGAT1 is linked to MAN2A1/MAN2A2 (relation type not given).
MAN2A1/MAN2A2 is linked to MGAT2 (relation type not given).

Other genes on the map:
CHST8 (121011618): carbohydrate sulfotransferase 8 [K09672; EC 2.8.2.-]
B4GALNT3 (121022074): beta-1,4-N-acetylgalactosaminyltransferase 3 isoform X1 [K09656; EC 2.4.1.244]
B4GALNT4 (121022812): N-acetyl-beta-glucosaminyl-glycoprotein 4-beta-N-acetylgalactosaminyltransferase 1 isoform X1 [K09657; EC 2.4.1.244]
ST3GAL3 (121026995): CMP-N-acetylneuraminate-beta-1,4-galactoside alpha-2,3-sialyltransferase isoform X1 [K00781; EC 2.4.3.6]
CHST9 (121033056): carbohydrate sulfotransferase 9 isoform X1 [K09673; EC 2.8.2.-]
MGAT4C (121040665): alpha-1,3-mannosyl-glycoprotein 4-beta-N-acetylglucosaminyltransferase C [K13748; EC 2.4.1.201, 2.4.1.145]
HEXA (121041953): beta-hexosaminidase subunit alpha isoform X1 [K12373; EC 3.2.1.52]

Compounds on the reference map, across all species:
(GlcNAc)2 (Man)9 (Asn)1; (GlcNAc)2 (Man)5 (Asn)1; (GlcNAc)3 (Man)5 (Asn)1; (GlcNAc)3 (Man)3 (Asn)1; (GlcNAc)4 (Man)3 (Asn)1; Core fucose; (Gal)2 (GlcNAc)4 (LFuc)1 (Man)3 (Asn)1; (GlcNAc)4 (Man)3 (Xyl)1 (Asn)1; (GlcNAc)2 (Man)9 (Asn)1; (GlcNAc)3 (LFuc)2 (Man)3; (GlcNAc)2 (LFuc)1 (Man)3 (Xyl)1 (Asn)1; (GlcNAc)2 (Man)8 (Asn)1; (Gal)2 (GlcNAc)4 (LFuc)1 (Man)3 (Neu5Ac)2 (Asn)1; (GlcNAc)3 (LFuc)1 (Man)3 (Asn)1; (GlcNAc)2 (Man)10 (Asn)1; (GlcNAc)2 (LFuc)2 (Man)3 (Asn)1; (GalNAc)2 (GlcNAc)4 (LFuc)1 (Man)3 (Asn)1; (GlcNAc)2 (Man)13 (Asn)1; (GalNAc)2 (GlcNAc)4 (LFuc)1 (Man)3 (S)2 (Asn)1; (Gal)2 (GlcNAc)4 (LFuc)3 (Man)3 (Xyl)1 (Asn)1; (GlcNAc)2 (Man)15 (Asn)1; (GlcNAc)2 (Man)15 (Asn)1; (GlcNAc)2 (Man)19 (Asn)1; (GlcNAc)2 (Man)23 (Asn)1; (GlcNAc)2 (Man)24 (P)1 (Asn)1; (GlcNAc)2 (Man)31 (P)1 (Asn)1; (Gal)2 (GlcNAc)4 (LFuc)1 (Man)3 (Xyl)1 (Asn)1; (GlcNAc)4 (LFuc)1 (Man)3 (Xyl)1 (Asn)1; (Gal)1 (GlcNAc)3 (LFuc)1 (Man)3 (Asn)1; (Gal)1 (GlcNAc)2 (LFuc)1 (Man)3 (Asn)1; (Gal)1 (GlcNAc)2 (LFuc)2 (Man)3 (Asn)1

Modules complete in this genome:
N-glycosylation by oligosaccharyltransferase (M00072)

Related pathways:
N-Glycan biosynthesis
